Arginine and proline metabolism in Brachyspira aalborgi PC3997IV
Subsystem of AGORA2 Brachyspira aalborgi PC3997IV, a genome-scale metabolic model of Brachyspira aalborgi PC3997IV, version 2.01. It holds 13 reactions and 13 genes.

1. 5-deoxyadenosine nuclosidase (5DOAN)
   5-Deoxyadenosine + H2O => 5-deoxyribose + Adenine  (cytosol)

2. acetylornithine transaminase (ACOTA), EC 2.6.1.11
   N(2)-acetyl-L-ornithine + 2-Oxoglutarate <=> 2-acetamido-5-oxopentanoate + L-glutamate  (cytosol)
   Genes: Brachyspira_aalborgi_PC3997IV__.RAST.CDS.2063

3. glutamate 5-kinase (GLU5K), EC 2.7.2.11
   ATP + L-glutamate => ADP + L-Glutamate 5-phosphate  (cytosol)
   Genes: Brachyspira_aalborgi_PC3997IV__.RAST.CDS.943

4. Glutamate-5-semialdehyde dehydrogenase, reversible (G5SDr), EC 1.2.1.41
   L-Glutamate 5-phosphate + H+ + NADPH <=> L-Glutamate 5-semialdehyde + NADP+ + phosphate  (cytosol)
   Genes: Brachyspira_aalborgi_PC3997IV__.RAST.CDS.230

5. ornithine transacetylase (ORNTAC), EC 2.3.1.35
   N(2)-acetyl-L-ornithine + L-glutamate <=> N-acetyl-L-glutamate(2-) + Ornithine  (cytosol)
   Genes: Brachyspira_aalborgi_PC3997IV__.RAST.CDS.2065 or Brachyspira_aalborgi_PC3997IV__.RAST.CDS.521

6. acetylglutamate kinase (ACGK), EC 2.7.2.8
   N-acetyl-L-glutamate(2-) + ATP => N-acetyl-L-gamma-glutamyl phosphate(3-) + ADP  (cytosol)
   Genes: Brachyspira_aalborgi_PC3997IV__.RAST.CDS.2064

7. L-Erythro-4-Hydroxyglutamate:2-Oxoglutarate Aminotransferase (EHGLAT), EC 2.6.1.1
   2-Oxoglutarate + erythro-4-hydroxy-L-glutamate(1-) => 4-hydroxy-2-oxoglutarate(2-) + L-glutamate  (cytosol)
   Genes: Brachyspira_aalborgi_PC3997IV__.RAST.CDS.1144 or Brachyspira_aalborgi_PC3997IV__.RAST.CDS.675

8. 2-dehydro-3-deoxy-phosphogluconate aldolase (DDPGA), EC 4.1.2.14
   4-hydroxy-2-oxoglutarate(2-) <=> glyoxylate + Pyruvate  (cytosol)
   Genes: Brachyspira_aalborgi_PC3997IV__.RAST.CDS.198 and Brachyspira_aalborgi_PC3997IV__.RAST.CDS.198

9. methylthioadenosine nucleosidase (MTAN), EC 3.2.2.16
   5-Methylthioadenosine + H2O => 5-Methylthio-D-ribose + Adenine  (cytosol)
   Genes: Brachyspira_aalborgi_PC3997IV__.RAST.CDS.2329 and Brachyspira_aalborgi_PC3997IV__.RAST.CDS.2329

10. 5-methylthioribose kinase (MTRK), EC 2.7.1.100
   5-Methylthio-D-ribose + ATP => 5-Methylthio-5-deoxy-D-ribose 1-phosphate + ADP + H+  (cytosol)
   Genes: Brachyspira_aalborgi_PC3997IV__.RAST.CDS.237

11. 5-Methylthioribose-1-Phosphate Isomerase (MTRI), EC 5.3.1.23
   5-Methylthio-5-deoxy-D-ribose 1-phosphate <=> 5-Methylthio-5-deoxy-D-ribulose 1-phosphate  (cytosol)
   Genes: Brachyspira_aalborgi_PC3997IV__.RAST.CDS.235

12. L-ProlineNADP+ 5-oxidoreductase (P5CRyr), EC 1.5.1.2
   NADP+ + L-proline <=> 1-Pyrroline-5-carboxylate + 2 H+ + NADPH  (cytosol)
   Genes: Brachyspira_aalborgi_PC3997IV__.RAST.CDS.30

13. L-ProlineNAD+ 5-Oxidoreductase (PRO1x), EC 1.5.1.2, 1.5.99.8
   NAD+ + L-proline => 1-Pyrroline-5-carboxylate + 2 H+ + NADH  (cytosol)
   Genes: Brachyspira_aalborgi_PC3997IV__.RAST.CDS.30

Genes: Brachyspira_aalborgi_PC3997IV__.RAST.CDS.2064, Brachyspira_aalborgi_PC3997IV__.RAST.CDS.2063, Brachyspira_aalborgi_PC3997IV__.RAST.CDS.198, Brachyspira_aalborgi_PC3997IV__.RAST.CDS.1144, Brachyspira_aalborgi_PC3997IV__.RAST.CDS.675, Brachyspira_aalborgi_PC3997IV__.RAST.CDS.230, Brachyspira_aalborgi_PC3997IV__.RAST.CDS.943, Brachyspira_aalborgi_PC3997IV__.RAST.CDS.2329, Brachyspira_aalborgi_PC3997IV__.RAST.CDS.235, Brachyspira_aalborgi_PC3997IV__.RAST.CDS.237, Brachyspira_aalborgi_PC3997IV__.RAST.CDS.2065, Brachyspira_aalborgi_PC3997IV__.RAST.CDS.521, Brachyspira_aalborgi_PC3997IV__.RAST.CDS.30